Organism: Halomonas cerina. Proteins placed by automatic annotation (unreviewed entries).

Sub-pathway: sn-glycerol 3-phosphate from glycerol
Step 1 of 1: glycerol kinase (EC 2.7.1.30). Genes: glpK (FHR94_000124, A0A839V8L5)
  glycerol + ATP = sn-glycerol 3-phosphate + ADP + H(+) [RHEA:21644]

Pathway: glycerol degradation via glycerol kinase pathway (polyol metabolism) in Halomonas cerina.
